# ADAM9
Organism: Macaca mulatta

Receptors in cell-cell communication lists:
1. ITGA1: listed by ConnectomeDB2025; inferred from the human pair; PMID 15361064
2. ITGA3: listed by ConnectomeDB2025; inferred from the human pair; PMID 15361064
3. ITGA6: listed by ConnectomeDB2025; inferred from the human pair; PMID 10825303, 15361064
4. ITGAV: listed by ConnectomeDB2025; inferred from the human pair; PMID 11162558, 15361064
5. ITGB1: listed by ConnectomeDB2025; inferred from the human pair; PMID 10825303, 15361064
6. ITGB5: listed by ConnectomeDB2025; inferred from the human pair; PMID 11162558